Organism: Agromyces atrinae. Proteins placed by automatic annotation (unreviewed entries).

Sub-pathway: (S)-lactate from pyruvate
Step 1 of 1: L-lactate dehydrogenase (EC 1.1.1.27). Genes: ldh (ESP50_05995, A0A4Q2M5Q8)
  (S)-lactate + NAD(+) = pyruvate + NADH + H(+) [RHEA:23444]

Pathway: pyruvate fermentation to lactate (fermentation) in Agromyces atrinae.
